9785 (GEMsforTrophicLevels): Glycerolipid metabolism
Organism: Loxodonta africana
76 reactions and 64 genes.

- glyceraldehyde + H+ + NADPH <-> glycerol + NADP+ in the cytosol. HMR_0453 (EC 1.1.1.1, 1.1.1.2, 1.1.1.21, 1.1.1.72), encoded by LOC100674073 or LOC100670136 or LOC100673621 or AKR1B1 or LOC100673473 or LOC100658488 or LOC100657356 or ENSLAFG00000031875. PMID 11716357, 6753936, 6815419, 8916913, 9693960.
- glyceraldehyde + H2O + NAD+ -> glycerate + 2 H+ + NADH in the cytosol. HMR_0456 (EC 1.2.1.3), encoded by ALDH3A2 or ALDH9A1 or ALDH2 or ALDH7A1 or ALDH1B1. PMID 12705826, 170276, 6189823, 6285247, 8155713.
- glycerol + NADP+ -> glyceraldehyde + H+ + NADPH in the mitochondria. HMR_0458 (EC 1.1.1.1, 1.1.1.2, 1.1.1.21, 1.1.1.72), encoded by LOC100674073 or LOC100670136 or LOC100673621 or AKR1B1 or LOC100673473 or LOC100658488 or LOC100657356 or ENSLAFG00000031875. PMID 11716357, 6753936, 6815419, 8916913, 9693960.
- glyceraldehyde + H2O + NAD+ -> glycerate + 2 H+ + NADH in the mitochondria. HMR_0459 (EC 1.2.1.3), encoded by ALDH3A2 or ALDH9A1 or ALDH2 or ALDH7A1 or ALDH1B1. PMID 12705826, 170276, 6189823, 6285247, 8155713.
- H2O + PC-LD pool -> 2-lysolecithin pool + H+ + fatty acid pool in the endoplasmic reticulum. HMR_0463 (EC 3.1.1.4), encoded by PLA2G2D or ENSLAFG00000000361 or PLA2G12A or PLA2G4A or PLB1 or PLA2G2C or PLA2G4D or PLA2G4F or PLA2G4E or PLA2G6 or PLA2G5 or PLA2G12B or LOC100672052 or PLA2G3 or ENSLAFG00000012993 or PLA2G2E or PLA2G2F or ENSLAFG00000023126 or ENSLAFG00000023290 or PLA2G10 or PLA2G1B. PMID 11275266, 14744027, 7356635.
- lauroyl-CoA + sn-glycerol-3-phosphate -> 1-acylglycerol-3P-laur + CoA in the cytosol. HMR_0486 (EC 2.3.1.15), encoded by GPAT3 or GPAT2 or GPAM or GPAT4. PMID 12573444, 17170135, 17389595.
- sn-glycerol-3-phosphate + tridecanoyl-CoA -> 1-acylglycerol-3P-tridec + CoA in the cytosol. HMR_0487 (EC 2.3.1.15), encoded by GPAT3 or GPAT2 or GPAM or GPAT4. PMID 12573444, 17170135, 17389595.
- myristoyl-CoA + sn-glycerol-3-phosphate -> 1-acylglycerol-3P-myrist + CoA in the cytosol. HMR_0488 (EC 2.3.1.15), encoded by GPAT3 or GPAT2 or GPAM or GPAT4. PMID 12573444, 17170135, 17389595.
- (9E)-tetradecenoyl-CoA + sn-glycerol-3-phosphate -> 1-acylglycerol-3P-9-tetrade + CoA in the cytosol. HMR_0489 (EC 2.3.1.15), encoded by GPAT3 or GPAT2 or GPAM or GPAT4. PMID 12573444, 17170135, 17389595.
- (7Z)-tetradecenoyl-CoA + sn-glycerol-3-phosphate -> 1-acylglycerol-3P-7-tetrade + CoA in the cytosol. HMR_0490 (EC 2.3.1.15), encoded by GPAT3 or GPAT2 or GPAM or GPAT4. PMID 12573444, 17170135, 17389595.
- 5-tetradecenoyl-CoA + sn-glycerol-3-phosphate -> 1-acylglycerol-3P-5-tetrade + CoA in the cytosol. HMR_0491 (EC 2.3.1.15), encoded by GPAT3 or GPAT2 or GPAM or GPAT4. PMID 12573444, 17170135, 17389595.
- pentadecanoyl-CoA + sn-glycerol-3-phosphate -> 1-acylglycerol-3P-pentade + CoA in the cytosol. HMR_0492 (EC 2.3.1.15), encoded by GPAT3 or GPAT2 or GPAM or GPAT4. PMID 12573444, 17170135, 17389595.
- palmitoyl-CoA + sn-glycerol-3-phosphate -> 1-acylglycerol-3P-palm + CoA in the cytosol. HMR_0493 (EC 2.3.1.15), encoded by GPAT3 or GPAT2 or GPAM or GPAT4. PMID 12573444, 17170135, 17389595.
- palmitoleoyl-CoA + sn-glycerol-3-phosphate -> 1-acylglycerol-3P-palmn + CoA in the cytosol. HMR_0494 (EC 2.3.1.15), encoded by GPAT3 or GPAT2 or GPAM or GPAT4. PMID 12573444, 17170135, 17389595.
- 7-hexadecenoyl-CoA + sn-glycerol-3-phosphate -> 1-acylglycerol-3P-7-hexade + CoA in the cytosol. HMR_0495 (EC 2.3.1.15), encoded by GPAT3 or GPAT2 or GPAM or GPAT4. PMID 12573444, 17170135, 17389595.
- heptadecanoyl-CoA + sn-glycerol-3-phosphate -> 1-acylglycerol-3P-heptade + CoA in the cytosol. HMR_0496 (EC 2.3.1.15), encoded by GPAT3 or GPAT2 or GPAM or GPAT4. PMID 12573444, 17170135, 17389595.
- (10Z)-heptadecenoyl-CoA + sn-glycerol-3-phosphate -> 1-acylglycerol-3P-10-heptade + CoA in the cytosol. HMR_0497 (EC 2.3.1.15), encoded by GPAT3 or GPAT2 or GPAM or GPAT4. PMID 12573444, 17170135, 17389595.
- 9-heptadecenoyl-CoA + sn-glycerol-3-phosphate -> 1-acylglycerol-3P-9-heptade + CoA in the cytosol. HMR_0498 (EC 2.3.1.15), encoded by GPAT3 or GPAT2 or GPAM or GPAT4. PMID 12573444, 17170135, 17389595.
- sn-glycerol-3-phosphate + stearoyl-CoA -> 1-acylglycerol-3P-stea + CoA in the cytosol. HMR_0499 (EC 2.3.1.15), encoded by GPAT3 or GPAT2 or GPAM or GPAT4. PMID 12573444, 17170135, 17389595.
- (13Z)-octadecenoyl-CoA + sn-glycerol-3-phosphate -> 1-acylglycerol-3P-13-octade + CoA in the cytosol. HMR_0500 (EC 2.3.1.15), encoded by GPAT3 or GPAT2 or GPAM or GPAT4. PMID 12573444, 17170135, 17389595.
- cis-vaccenoyl-CoA + sn-glycerol-3-phosphate -> 1-acylglycerol-3P-cis-vac + CoA in the cytosol. HMR_0501 (EC 2.3.1.15), encoded by GPAT3 or GPAT2 or GPAM or GPAT4. PMID 12573444, 17170135, 17389595.
- oleoyl-CoA + sn-glycerol-3-phosphate -> 1-acylglycerol-3P-ol + CoA in the cytosol. HMR_0502 (EC 2.3.1.15), encoded by GPAT3 or GPAT2 or GPAM or GPAT4. PMID 12573444, 17170135, 17389595.
- (9E)-octadecenoyl-CoA + sn-glycerol-3-phosphate -> 1-acylglycerol-3P-9-octade + CoA in the cytosol. HMR_0503 (EC 2.3.1.15), encoded by GPAT3 or GPAT2 or GPAM or GPAT4. PMID 12573444, 17170135, 17389595.
- (7Z)-octadecenoyl-CoA + sn-glycerol-3-phosphate -> 1-acylglycerol-3P-7-octade + CoA in the cytosol. HMR_0504 (EC 2.3.1.15), encoded by GPAT3 or GPAT2 or GPAM or GPAT4. PMID 12573444, 17170135, 17389595.
- (6Z,9Z)-octadecadienoyl-CoA + sn-glycerol-3-phosphate -> 1-acylglycerol-3P-6,9-octa + CoA in the cytosol. HMR_0505 (EC 2.3.1.15), encoded by GPAT3 or GPAT2 or GPAM or GPAT4. PMID 12573444, 17170135, 17389595.
- nonadecanoyl-CoA + sn-glycerol-3-phosphate -> 1-acylglycerol-3P-nanode + CoA in the cytosol. HMR_0506 (EC 2.3.1.15), encoded by GPAT3 or GPAT2 or GPAM or GPAT4.
- eicosanoyl-CoA + sn-glycerol-3-phosphate -> 1-acylglycerol-3P-eico + CoA in the cytosol. HMR_0507 (EC 2.3.1.15), encoded by GPAT3 or GPAT2 or GPAM or GPAT4. PMID 12573444, 17170135, 17389595.
- (13Z)-eicosenoyl-CoA + sn-glycerol-3-phosphate -> 1-acylglycerol-3P-13-eicose + CoA in the cytosol. HMR_0508 (EC 2.3.1.15), encoded by GPAT3 or GPAT2 or GPAM or GPAT4. PMID 12573444, 17170135, 17389595.
- (11Z)-eicosenoyl-CoA + sn-glycerol-3-phosphate -> 1-acylglycerol-3P-11-eico + CoA in the cytosol. HMR_0509 (EC 2.3.1.15), encoded by GPAT3 or GPAT2 or GPAM or GPAT4. PMID 12573444, 17170135, 17389595.
- 9-eicosenoyl-CoA + sn-glycerol-3-phosphate -> 1-acylglycerol-3P-9-eicose + CoA in the cytosol. HMR_0510 (EC 2.3.1.15), encoded by GPAT3 or GPAT2 or GPAM or GPAT4. PMID 12573444, 17170135, 17389595.
- (8Z,11Z)-eicosadienoyl-CoA + sn-glycerol-3-phosphate -> 1-acylglycerol-3P-8,11-eico + CoA in the cytosol. HMR_0511 (EC 2.3.1.15), encoded by GPAT3 or GPAT2 or GPAM or GPAT4. PMID 12573444, 17170135, 17389595.
- (5Z,8Z,11Z)-eicosatrienoyl-CoA + sn-glycerol-3-phosphate -> 1-acylglycerol-3P-5,8,11-eico + CoA in the cytosol. HMR_0512 (EC 2.3.1.15), encoded by GPAT3 or GPAT2 or GPAM or GPAT4. PMID 12573444, 17170135, 17389595.
- heneicosanoyl-CoA + sn-glycerol-3-phosphate -> 1-acylglycerol-3P-heneico + CoA in the cytosol. HMR_0513 (EC 2.3.1.15), encoded by GPAT3 or GPAT2 or GPAM or GPAT4.
- docosanoyl-CoA + sn-glycerol-3-phosphate -> 1-acylglycerol-3P-docosa + CoA in the cytosol. HMR_0514 (EC 2.3.1.15), encoded by GPAT3 or GPAT2 or GPAM or GPAT4. PMID 12573444, 17170135, 17389595.
- (13Z)-docosenoyl-CoA + sn-glycerol-3-phosphate -> 1-acylglycerol-3P-13-docose + CoA in the cytosol. HMR_0515 (EC 2.3.1.15), encoded by GPAT3 or GPAT2 or GPAM or GPAT4. PMID 12573444, 17170135, 17389595.
- (11Z)-docosenoyl-CoA + sn-glycerol-3-phosphate -> 1-acylglycerol-3P-11-docose + CoA in the cytosol. HMR_0516 (EC 2.3.1.15), encoded by GPAT3 or GPAT2 or GPAM or GPAT4. PMID 12573444, 17170135, 17389595.
- sn-glycerol-3-phosphate + tricosanoyl-CoA -> 1-acylglycerol-3P-trico + CoA in the cytosol. HMR_0517 (EC 2.3.1.15), encoded by GPAT3 or GPAT2 or GPAM or GPAT4. PMID 12573444, 17170135, 17389595.
- sn-glycerol-3-phosphate + tetracosanoyl-CoA -> 1-acylglycerol-3P-tetraco + CoA in the cytosol. HMR_0518 (EC 2.3.1.15), encoded by GPAT3 or GPAT2 or GPAM or GPAT4. PMID 12573444, 17170135, 17389595.
- (15Z)-tetracosenoyl-CoA + sn-glycerol-3-phosphate -> 1-acylglycerol-3P-15-tetra + CoA in the cytosol. HMR_0519 (EC 2.3.1.15), encoded by GPAT3 or GPAT2 or GPAM or GPAT4. PMID 12573444, 17170135, 17389595.
- hexacosanoyl-CoA + sn-glycerol-3-phosphate -> 1-acylglycerol-3P-hexacosa + CoA in the cytosol. HMR_0520 (EC 2.3.1.15), encoded by GPAT3 or GPAT2 or GPAM or GPAT4. PMID 12573444, 17170135, 17389595.
- hexacosenoyl-CoA + sn-glycerol-3-phosphate -> 1-acylglycerol-3P-hexecose + CoA in the cytosol. HMR_0521 (EC 2.3.1.15), encoded by GPAT3 or GPAT2 or GPAM or GPAT4. PMID 12573444, 17170135, 17389595.
- linolenoyl-CoA + sn-glycerol-3-phosphate -> 1-acylglycerol-3P-linolen + CoA in the cytosol. HMR_0522 (EC 2.3.1.15), encoded by GPAT3 or GPAT2 or GPAM or GPAT4. PMID 12573444, 17170135, 17389595.
- (6Z,9Z,12Z,15Z)-octadecatetraenoyl-CoA + sn-glycerol-3-phosphate -> 1-acylglycerol-3P-6,9,12,15-octa + CoA in the cytosol. HMR_0523 (EC 2.3.1.15), encoded by GPAT3 or GPAT2 or GPAM or GPAT4. PMID 12573444, 17170135, 17389595.
- (8Z,11Z,14Z,17Z)-eicosatetraenoyl-CoA + sn-glycerol-3-phosphate -> 1-acylglycerol-3P-8,11,14,17-eico + CoA in the cytosol. HMR_0524 (EC 2.3.1.15), encoded by GPAT3 or GPAT2 or GPAM or GPAT4. PMID 12573444, 17170135, 17389595.
- (5Z,8Z,11Z,14Z,17Z)-eicosapentaenoyl-CoA + sn-glycerol-3-phosphate -> 1-acylglycerol-3P-5,8,11,14,17-eico + CoA in the cytosol. HMR_0525 (EC 2.3.1.15), encoded by GPAT3 or GPAT2 or GPAM or GPAT4. PMID 12573444, 17170135, 17389595.
- (7Z,10Z,13Z,16Z,19Z)-docosapentaenoyl-CoA + sn-glycerol-3-phosphate -> 1-acylglycerol-3P-7,10,13,16,19-docosa + CoA in the cytosol. HMR_0526 (EC 2.3.1.15), encoded by GPAT3 or GPAT2 or GPAM or GPAT4. PMID 12573444, 17170135, 17389595.
- (9Z,12Z,15Z,18Z,21Z)-tetracosapentaenoyl-CoA + sn-glycerol-3-phosphate -> 1-acylglycerol-3P-9,12,15,18,21-tetra + CoA in the cytosol. HMR_0527 (EC 2.3.1.15), encoded by GPAT3 or GPAT2 or GPAM or GPAT4. PMID 12573444, 17170135, 17389595.
- (6Z,9Z,12Z,15Z,18Z,21Z)-tetracosahexaenoyl-CoA + sn-glycerol-3-phosphate -> 1-acylglycerol-3P-6,9,12,15,18,21-tetra + CoA in the cytosol. HMR_0528 (EC 2.3.1.15), encoded by GPAT3 or GPAT2 or GPAM or GPAT4. PMID 12573444, 17170135, 17389595.
- (4Z,7Z,10Z,13Z,16Z,19Z)-docosahexaenoyl-CoA + sn-glycerol-3-phosphate -> 1-acylglycerol-3P-4,7,10,13,16,19-doco + CoA in the cytosol. HMR_0529 (EC 2.3.1.15), encoded by GPAT3 or GPAT2 or GPAM or GPAT4. PMID 12573444, 17170135, 17389595.
- (11Z,14Z,17Z)-eicosatrienoyl-CoA + sn-glycerol-3-phosphate -> 1-acylglycerol-3P-11,14,17-eico + CoA in the cytosol. HMR_0530 (EC 2.3.1.15), encoded by GPAT3 or GPAT2 or GPAM or GPAT4. PMID 12573444, 17170135, 17389595.
- 13,16,19-docosatrienoyl-CoA + sn-glycerol-3-phosphate -> 1-acylglycerol-3P-13,16,19-doco + CoA in the cytosol. HMR_0531 (EC 2.3.1.15), encoded by GPAT3 or GPAT2 or GPAM or GPAT4. PMID 12573444, 17170135, 17389595.
- 10,13,16,19-docosatetraenoyl-CoA + sn-glycerol-3-phosphate -> 1-acylglycerol-3P-10,13,16,19-doco + CoA in the cytosol. HMR_0532 (EC 2.3.1.15), encoded by GPAT3 or GPAT2 or GPAM or GPAT4. PMID 12573444, 17170135, 17389595.
- 12,15,18,21-tetracosatetraenoyl-CoA + sn-glycerol-3-phosphate -> 1-acylglycerol-3P-12,15,18,21-tetra + CoA in the cytosol. HMR_0533 (EC 2.3.1.15), encoded by GPAT3 or GPAT2 or GPAM or GPAT4. PMID 12573444, 17170135, 17389595.
- linoleoyl-CoA + sn-glycerol-3-phosphate -> 1-acylglycerol-3P-lin + CoA in the cytosol. HMR_0534 (EC 2.3.1.15), encoded by GPAT3 or GPAT2 or GPAM or GPAT4. PMID 12573444, 17170135, 17389595.
- gamma-linolenoyl-CoA + sn-glycerol-3-phosphate -> 1-acylglycerol-3P-gamma-lin + CoA in the cytosol. HMR_0535 (EC 2.3.1.15), encoded by GPAT3 or GPAT2 or GPAM or GPAT4. PMID 12573444, 17170135, 17389595.
- dihomo-gamma-linolenoyl-CoA + sn-glycerol-3-phosphate -> 1-acylglycerol-3P-dihomo-gamma + CoA in the cytosol. HMR_0536 (EC 2.3.1.15), encoded by GPAT3 or GPAT2 or GPAM or GPAT4. PMID 12573444, 17170135, 17389595.
- arachidonyl-CoA + sn-glycerol-3-phosphate -> 1-acylglycerol-3P-arach + CoA in the cytosol. HMR_0537 (EC 2.3.1.15), encoded by GPAT3 or GPAT2 or GPAM or GPAT4. PMID 12573444, 17170135, 17389595.
- (7Z,10Z,13Z,16Z)-docosatetraenoyl-CoA + sn-glycerol-3-phosphate -> 1-acylglycerol-3P-7,10,13,16-docosa + CoA in the cytosol. HMR_0538 (EC 2.3.1.15), encoded by GPAT3 or GPAT2 or GPAM or GPAT4. PMID 12573444, 17170135, 17389595.
- (9Z,12Z,15Z,18Z)-tetracosatetraenoyl-CoA + sn-glycerol-3-phosphate -> 1-acylglycerol-3P-9,12,15,18-tetraco + CoA in the cytosol. HMR_0539 (EC 2.3.1.15), encoded by GPAT3 or GPAT2 or GPAM or GPAT4. PMID 12573444, 17170135, 17389595.
- (6Z,9Z,12Z,15Z,18Z)-tetracosapentaenoyl-CoA + sn-glycerol-3-phosphate -> 1-acylglycerol-3P-6,9,12,15,18-tetraco + CoA in the cytosol. HMR_0540 (EC 2.3.1.15), encoded by GPAT3 or GPAT2 or GPAM or GPAT4. PMID 12573444, 17170135, 17389595.
- (4Z,7Z,10Z,13Z,16Z)-docosapentaenoyl-CoA + sn-glycerol-3-phosphate -> 1-acylglycerol-3P-4,7,10,13,16-docosa + CoA in the cytosol. HMR_0541 (EC 2.3.1.15), encoded by GPAT3 or GPAT2 or GPAM or GPAT4. PMID 12573444, 17170135, 17389595.
- (11Z,14Z)-eicosadienoyl-CoA + sn-glycerol-3-phosphate -> 1-acylglycerol-3P-11,14-eicosa + CoA in the cytosol. HMR_0542 (EC 2.3.1.15), encoded by GPAT3 or GPAT2 or GPAM or GPAT4. PMID 12573444, 17170135, 17389595.
- (13Z,16Z)-docosadienoyl-CoA + sn-glycerol-3-phosphate -> 1-acylglycerol-3P-13,16-docosa + CoA in the cytosol. HMR_0543 (EC 2.3.1.15), encoded by GPAT3 or GPAT2 or GPAM or GPAT4. PMID 12573444, 17170135, 17389595.
- 10,13,16-docosatrienoyl-CoA + sn-glycerol-3-phosphate -> 1-acylglycerol-3P-10,13,16-docosa + CoA in the cytosol. HMR_0544 (EC 2.3.1.15), encoded by GPAT3 or GPAT2 or GPAM or GPAT4. PMID 12573444, 17170135, 17389595.
- 1-acylglycerol-LD-TG1 pool + ATP -> ADP + H+ + 1-acylglycerol-3P pool in the cytosol. HMR_0673 (EC 2.7.1.94), encoded by AGK.
- 1-acylglycerol-3P pool + acyl-CoA pool -> CoA + phosphatidate-LD-TAG pool in the cytosol. HMR_0588 (EC 2.3.1.51), encoded by LCLAT1 or MBOAT1 or ABHD5 or MBOAT2 or AGPAT1 or AGPAT5 or AGPAT3 or AGPAT4 or AGPAT2. PMID 16620771.
- H2O + phosphatidate-LD-TAG pool -> 1,2-diacylglycerol-LD-TAG pool + Pi in the cytosol. HMR_0596 (EC 3.1.3.4), encoded by LPIN1 or LPIN2 or PLPPR4 or PLPP4 or LPIN3 or PLPP1 or PLPPR3 or PLPP5 or PLPP3 or PLPP2 or PLPPR2. PMID 15258914, 8403799.
- 1-acylglycerol-LD-PC pool + ATP -> ADP + H+ + 1-acylglycerol-3P pool in the cytosol. HMR_0674 (EC 2.7.1.94), encoded by AGK.
- 1-acylglycerol-LD-PE pool + ATP -> ADP + H+ + 1-acylglycerol-3P pool in the cytosol. HMR_0675 (EC 2.7.1.94), encoded by AGK.
- 1-acylglycerol-LD-PS pool + ATP -> ADP + H+ + 1-acylglycerol-3P pool in the cytosol. HMR_0676 (EC 2.7.1.94), encoded by AGK.
- 1-acylglycerol-LD-PI pool + ATP -> ADP + H+ + 1-acylglycerol-3P pool in the cytosol. HMR_0677 (EC 2.7.1.94), encoded by AGK.
- 1-acylglycerol-LD-SM pool + ATP -> ADP + H+ + 1-acylglycerol-3P pool in the cytosol. Acylglycerol Kinase (EC 2.7.1.94), encoded by AGK.
- ethanolamine-phosphate + H2O -> acetaldehyde + H+ + NH3 + Pi in the cytosol. HMR_4296 (EC 4.2.3.2), encoded by ETNPPL. PMID 5498429.
- DHAP + H2O <-> glycerone + Pi in the extracellular. HMR_4390 (EC 3.1.3.1), encoded by ALPI or ALPL. PMID 1730777, 3042787.
- H2O + PC-LD pool -> 2-lysolecithin pool + H+ + fatty acid pool in the lysosome. HMR_5254 (EC 3.1.1.4), encoded by PLA2G2D or ENSLAFG00000000361 or PLA2G12A or PLA2G4A or PLB1 or PLA2G2C or PLA2G4D or PLA2G4F or PLA2G4E or PLA2G6 or PLA2G5 or PLA2G12B or LOC100672052 or PLA2G3 or ENSLAFG00000012993 or PLA2G2E or PLA2G2F or ENSLAFG00000023126 or ENSLAFG00000023290 or PLA2G10 or PLA2G1B. PMID 11275266, 14744027, 7356635.
- 1-alkyl-2-acylglycerol + CDP-ethanolamine -> 1-alkyl-2-acylglycerophosphoethanolamine + CMP + H+ in the cytosol. HMR_7599 (EC 2.7.8.1), encoded by CEPT1 or ENSLAFG00000020893.

Genes: LOC100674073, LOC100670136, LOC100673621, AKR1B1, LOC100673473, LOC100658488, LOC100657356, ENSLAFG00000031875, ALDH3A2, ALDH9A1, ALDH2, ALDH7A1, ALDH1B1, PLA2G2D, ENSLAFG00000000361, PLA2G12A, PLA2G4A, PLB1, PLA2G2C, PLA2G4D, PLA2G4F, PLA2G4E, PLA2G6, PLA2G5, PLA2G12B, LOC100672052, PLA2G3, ENSLAFG00000012993, PLA2G2E, PLA2G2F, ENSLAFG00000023126, ENSLAFG00000023290, PLA2G10, PLA2G1B, GPAT3, GPAT2, GPAM, GPAT4, LCLAT1, MBOAT1, ABHD5, MBOAT2, AGPAT1, AGPAT5, AGPAT3, AGPAT4, AGPAT2, LPIN1, LPIN2, PLPPR4, PLPP4, LPIN3, PLPP1, PLPPR3, PLPP5, PLPP3, PLPP2, PLPPR2, AGK, ETNPPL, ALPI, ALPL, CEPT1, ENSLAFG00000020893